Nitrogen metabolism in Sphingopyxis granuli TFA
Subsystem of EMBL GEMs Sphingopyxis granuli TFA, a genome-scale metabolic model of Sphingopyxis granuli TFA. It holds 8 reactions and 7 genes.
The model file names no subsystems; reactions are grouped by the subsystem or pathway that their identifiers have in BiGG, VMH, KEGG or MetaCyc, so a group may be only a fragment of its pathway.

1. Agmatine deaminase, EC 3.5.3.12
   Agmatine + H2O => H+ + Ammonium + N-Carbamoylputrescine  (cytosol)
   Genes: WP_067184015.1

2. N-carbamoylputrescine amidohydrolase
   2 H+ + 2 H2O + N-Carbamoylputrescine => Bicarbonate + Ammonium + Putrescine  (cytosol)
   Genes: WP_082737318.1

3. Cyanate aminohydrolase, EC 4.2.1.104
   Cyanate + 3 H+ + Bicarbonate => 2 CO2 + Ammonium  (cytosol)

4. Allantoinase, EC 3.5.2.5
   Allantoin + H2O => Allantoate + H+  (cytosol)
   Genes: WP_053555665.1 or WP_067185692.1

5. GLYCL 2, EC 2.1.2.10
   CO2 + 5,10-Methylenetetrahydrofolate + NADH + Ammonium => Glycine + NAD+ + 5,6,7,8-Tetrahydrofolate  (cytosol)
   Genes: WP_067182265.1

6. Carboxylic acid dissociation
   CO2 + H2O <=> Carbonic acid  (cytosol)
   Genes: WP_067183603.1

7. Nitric Oxide reductase (cytochrome b) periplasmic
   Menaquinol 8 [cytosol] + 2 Nitric oxide [periplasm] => Menaquinone 8 [cytosol] + H2O [periplasm] + Nitrous oxide [periplasm]
   Genes: WP_067186199.1

8. Ureidoglycolate hydrolase, EC 3.5.3.19
   2 H+ + H2O + (-)-Ureidoglycolate => CO2 + Glyoxylate + 2 Ammonium  (cytosol)